EMBL GEMs Jeotgalibacillus campisalis SF 57: Histidine metabolism
Organism: Jeotgalibacillus campisalis SF 57
9 reactions and 11 genes.
The model file names no subsystems; reactions are grouped by the subsystem or pathway that their identifiers have in BiGG, VMH, KEGG or MetaCyc, so a group may be only a fragment of its pathway.

1. Histidinol-phosphatase (HISTP), EC 3.1.3.15
   H2O + L-Histidinol phosphate → L-Histidinol + Phosphate  (cytosol)
   Genes: WP_041055538.1 or WP_041060129.1

2. Histidinol dehydrogenase (HISTD), EC 1.1.1.23
   H2O + L-Histidinol + 2 NAD+ → 3 H+ + L-Histidine + 2 NADH  (cytosol)
   Genes: WP_041061031.1

3. Histidase r (HISDr), EC 4.3.1.3
   L-Histidine → Ammonium + Urocanate  (cytosol)
   Genes: WP_041053719.1

4. Urocanase (URCN), EC 4.2.1.49
   H2O + Urocanate → 4-Imidazolone-5-propanoate  (cytosol)
   Genes: WP_041053725.1

5. Imidazolonepropionase (IZPN), EC 3.5.2.7
   H2O + 4-Imidazolone-5-propanoate → H+ + N-Formimidoyl-L-glutamate  (cytosol)
   Genes: WP_041053722.1 or WP_041055566.1

6. 1-(5-phosphoribosyl)-5-[(5-phosphoribosylamino)methylideneamino)imidazole-4-carboxamide isomerase (PRMICI), EC 5.3.1.16
   1-(5-Phosphoribosyl)-5-[(5-phosphoribosylamino)methylideneamino]imidazole-4-carboxamide ⇌ 5-[(5-phospho-1-deoxyribulos-1-ylamino)methylideneamino]-1-(5-phosphoribosyl)imidazole-4-carboxamide  (cytosol)
   Genes: WP_041061022.1

7. Phosphoribosylpyrophosphate synthetase (PRPPS), EC 2.7.6.1
   ATP + Alpha-D-Ribose 5-phosphate ⇌ AMP + H+ + 5-Phospho-alpha-D-ribose 1-diphosphate  (cytosol)
   Genes: WP_041054570.1

8. ATP phosphoribosyltransferase (ATPPRT), EC 2.4.2.17
   ATP + 5-Phospho-alpha-D-ribose 1-diphosphate → Diphosphate + 1-(5-Phosphoribosyl)-ATP  (cytosol)
   Genes: WP_041061034.1

9. Phosphoribosyl-ATP pyrophosphatase (PRATPP), EC 3.6.1.31
   H2O + 1-(5-Phosphoribosyl)-ATP → H+ + Diphosphate + 1-(5-Phosphoribosyl)-AMP  (cytosol)
   Genes: WP_041061785.1